# Amino acid metabolism > biosynthesis > aspartate family > aspartate-derived amino acids > methionine > salvage pathway > acireductone dioxygenase (ARD)

Organism: Oryza sativa Kitaake
Source: MapMan bin assignment (PLAZA 5.0)

Genes assigned to this bin (4):
- OsKitaake03g048100
- OsKitaake04g083800
- OsKitaake10g098700
- OsKitaake10g098800

Identifier: 4.1.2.2.6.4.5
Parent bin: Amino acid metabolism > biosynthesis > aspartate family > aspartate-derived amino acids > methionine > salvage pathway
